tRNA modification in Agrobacterium fabrum C58

Genome GCF_000092025.1 (Alphaproteobacteria); 38 of 67 orthologous groups present.

- DusA, tRNA-dihydrouridine synthase (COG0042; EC 1.3.1.91): ATU_RS07115 (WP_010971627.1, 338 aa), ATU_RS07480 (WP_010971682.1, 336 aa)
- MiaA, tRNA A37 N6-isopentenylltransferase MiaA (COG0324; EC 2.5.1.75): ATU_RS09955 (WP_010972016.1, 298 aa), ATU_RS23060 (WP_010891460.1, 240 aa), ATU_RS23780 (WP_010974913.1, 243 aa)
- MiaB, tRNA A37 methylthiotransferase MiaB (COG0621; EC 2.8.4.3): ATU_RS01710 (WP_006310201.1, 467 aa), ATU_RS13125 (WP_010972494.1, 424 aa)
- TsaB, tRNA A37 threonylcarbamoyladenosine modification protein TsaB (COG1214): ATU_RS01690 (WP_010970837.1, 222 aa)
- TsaC, tRNA A37 threonylcarbamoyladenosine synthetase subunit TsaC/SUA5/YrdC (COG0009; EC 2.7.7.87): ATU_RS03570 (WP_010971099.1, 325 aa)
- TsaD, tRNA A37 threonylcarbamoyltransferase TsaD (COG0533; EC 2.3.1.234): ATU_RS12905 (WP_010972465.1, 365 aa)
- TsaE, tRNA A37 threonylcarbamoyladenosine biosynthesis protein TsaE (COG0802): ATU_RS00130 (WP_010970611.1, 503 aa)
- Bud32, tRNA A37 threonylcarbamoyltransferase component Bud32 (COG3642): ATU_RS01230 (WP_010970767.1, 292 aa)
- TrmB, tRNA G46 N7-methylase TrmB (COG0220; EC 2.1.1.33): ATU_RS01745 (WP_006310208.1, 232 aa)
- TrmD, tRNA G37 N-methylase TrmD (COG0336; EC 2.1.1.228): ATU_RS13160 (WP_010972500.1, 232 aa)
- MnmA, tRNA U34 2-thiouridine synthase MnmA/TrmU, contains the PP-loop ATPase domain (COG0482; EC 2.8.1.13): ATU_RS17185 (WP_035258161.1, 398 aa)
- MnmC, tRNA U34 5-methylaminomethyl-2-thiouridine-forming methyltransferase MnmC (COG4121; EC 2.1.1.61): ATU_RS11380 (WP_010972237.1, 251 aa)
- MnmE, tRNA U34 5-carboxymethylaminomethyl modifying GTPase MnmE/TrmE (COG0486): ATU_RS13790 (WP_010972599.1, 442 aa)
- MnmG, tRNA U34 5-carboxymethylaminomethyl modifying enzyme MnmG/GidA (COG0445): ATU_RS13785 (WP_010972598.1, 627 aa)
- PcnB, tRNA nucleotidyltransferase/poly(A) polymerase (COG0617; EC 2.7.7.72): ATU_RS10980 (WP_010972173.1, 418 aa)
- QueA, S-adenosylmethionine:tRNA-ribosyltransferase-isomerase (queuine synthetase) (COG0809; EC 2.4.99.17): ATU_RS08230 (WP_010971794.1, 366 aa)
- QueC, 7-cyano-7-deazaguanine synthase (queuosine biosynthesis) (COG0603; EC 6.3.4.20): ATU_RS15470 (WP_010972958.1, 236 aa)
- QueD, 6-pyruvoyl-tetrahydropterin synthase (COG0720; EC 4.1.2.50): ATU_RS15465 (WP_006315201.1, 118 aa)
- QueE, 7-carboxy-7-deazaguanine synthase NrdG/QueE (COG0602; EC:4.3.99.3): ATU_RS15460 (WP_006315202.1, 251 aa)
- QueFC, NADPH-dependent 7-cyano-7-deazaguanine reductase QueF, C-terminal domain (COG0780; EC 1.7.1.13): ATU_RS11090 (WP_010972191.1, 154 aa)
- QueG, Epoxyqueuosine reductase QueG (queuosine biosynthesis) (COG1600; EC 1.17.99.6): ATU_RS01400 (WP_085944105.1, 383 aa)
- SpoU, tRNA G18 (ribose-2'-O)-methylase SpoU (COG0566; EC 2.1.1.34): ATU_RS01635 (WP_010970830.1, 286 aa), ATU_RS09735 (WP_010971985.1, 295 aa), ATU_RS11900 (WP_035255838.1, 284 aa)
- TadA, tRNA(Arg) A34 adenosine deaminase TadA (COG0590; EC 3.5.4.33): ATU_RS03385 (WP_010971070.1, 152 aa), ATU_RS07160 (WP_010971632.1, 195 aa)
- RluF, tRNA(Tyr)-35 pseudouridylate synthase RluF (COG1187): ATU_RS03390 (WP_010971071.1, 669 aa)
- Tgt, Queuine/archaeosine tRNA-ribosyltransferase (COG0343; EC 2.4.2.29): ATU_RS08225 (WP_010971793.1, 376 aa)
- TilS, tRNA(Ile)-lysidine synthase TilS/MesJ or tRNA-C32 2-thiocytidine synthase TtcA (COG0037; EC 6.3.4.19;EC 2.8.1.-): ATU_RS09090 (WP_010971917.1, 311 aa), ATU_RS17225 (WP_010973271.1, 443 aa)
- Trm4, tRNA-C34 or C48 C5-methylase Trm4/Trm9 (COG0144; EC:2.1.1.229;EC 2.1.1.-): ATU_RS01385 (WP_010970797.1, 429 aa), ATU_RS13755 (WP_010972594.1, 461 aa)
- Trm7, tRNA-C32/G34 (ribose-2'-O)-methylase Trm7 (COG0293; EC 2.1.1.205): ATU_RS03040 (WP_010971017.1, 246 aa)
- TrmA, tRNA/tmRNA/rRNA uracil-C5-methylase, TrmA/RlmC/RlmD family (COG2265; EC 2.1.1.35;EC 2.1.1.189;EC 2.1.1.190): ATU_RS03620 (WP_010971108.1, 416 aa), ATU_RS14720 (WP_010972833.1, 247 aa)
- TrmFO, Folate-dependent tRNA-U54 methylase TrmFO/GidA (COG1206; EC 2.1.1.74): ATU_RS08180 (WP_035258597.1, 485 aa)
- TrmJ, tRNA-C32,U32 (ribose-2'-O)-methylase TrmJ or a related methyltransferase (COG0565; EC 2.1.1.200): ATU_RS09135 (WP_010971925.1, 277 aa)
- CmoB, tRNA-U34 carboxymethyltransferase CmoB (COG0500; EC 2.5.1.-): ATU_RS14800 (WP_035257447.1, 348 aa)
- CmoM, tRNA-U34 5-carboxymethoxyuridine methylase CmoM (COG2227; EC:2.1.1.-): ATU_RS04620 (WP_010971267.1, 202 aa), ATU_RS11430 (WP_010972243.1, 198 aa), ATU_RS16245 (WP_006315751.1, 250 aa), ATU_RS21610 (WP_010974006.1, 617 aa)
- TapT, tRNA-U47 aminocarboxypropyltransferase TapT (COG1187; EC:2.5.1.25): ATU_RS03390 (WP_010971071.1, 669 aa)
- TrmL, tRNA(Leu) C34 or U34 (ribose-2'-O)-methylase TrmL, contains SPOUT domain (COG0219; EC 2.1.1.207): ATU_RS10950 (WP_006311191.1, 161 aa)
- TrmN6, tRNA1(Val) A37 N6-methylase TrmN6 (COG4123; EC 2.1.1.223): ATU_RS03115 (WP_035256269.1, 266 aa)
- TruA, tRNA-U38,U39,U40 pseudouridine synthase TruA (COG0101; EC 5.4.99.12): ATU_RS01770 (WP_010970846.1, 266 aa)
- TruB, tRNA-U55 pseudouridine synthase TruB (COG0130; EC 5.4.99.25): ATU_RS00405 (WP_006309909.1, 315 aa)
Not found in this genome: MiaE (COG4445), TcdA (COG1179), Pcc1 (COG2892), Trm11 (COG1041), CCA1 (COG1746), Cgi121 (COG1617), Gcd14 (COG2519), Pus10 (COG1258), SEN2 (COG1676), SelU (COG2603), Tan1 (COG1818), Thg1 (COG4021), TiaS (COG1571), TmcA (COG1444), TmcAL (COG1323), Trl1 (COG5324), Trm5 (COG2520), Dcm (COG0270), TrmK (COG2384), TrmO (COG1720), TrmR (COG4122), TrmY (COG1901), Trm1 (COG1867), Trm10 (COG2419), Trm14 (COG0116), TruD (COG0585), Tyw1 (COG0731), Tyw3 (COG1590),  (COG2117)
